MapMan bin: hormone metabolism > gibberelin > synthesis-degradation > copalyl diphosphate synthase
Species: Eucalyptus grandis
Database: MapMan bin assignment (MapMan 3, Phytozome 201)
Identifier: 17.6.1.1
Parent bin: hormone metabolism > gibberelin > synthesis-degradation

Genes assigned to this bin (1):
- XM_030630973.1
